Regulon: HB-7 targets
Species: Arabidopsis thaliana
Database: PlantRegMap
Transcription factor gene: AT2G46680

Targets with a motif in open or footprinted chromatin (166):
AIF1, ARO2, AT1G02290, AT1G02300, AT1G05410, AT1G10140, AT1G10682, AT1G15090, AT1G15400, AT1G16020, AT1G26660, AT1G27330, AT1G27350, AT1G28580, AT1G30580, AT1G31130, AT1G35330, AT1G48540, AT1G51402, AT1G52270, AT1G55240, AT1G56020, AT1G61795, AT1G62370, AT1G63010,
AT1G65486, AT1G67620, AT1G68230, AT1G68620, AT1G70990, AT1G76820, AT1G78460, AT2G04680, AT2G19410, AT2G19880, AT2G26780, AT2G28310, AT2G32140, AT2G33360, AT2G34620, AT2G35140, AT2G41475, AT2G43150, AT2G43590, AT2G44310, AT2G44380, AT3G01190, AT3G02500, AT3G07900, AT3G09470,
AT3G18510, AT3G19340, AT3G23570, AT3G23600, AT3G23690, AT3G24120, AT3G25600, AT3G26460, AT3G28310, AT3G49000, AT3G50140, AT3G50751, AT3G50780, AT3G51330, AT3G54190, AT3G54360, AT3G54530, AT3G61160, AT4G00305, AT4G00500, AT4G00520, AT4G01410, AT4G12090, AT4G14020, AT4G16060,
AT4G18110, AT4G20390, AT4G21630, AT4G26255, AT4G31530, AT4G37480, AT4G38730, AT5G03010, AT5G16250, AT5G16450, AT5G17460, AT5G33300, AT5G39800, AT5G43535, AT5G45275, AT5G47180, AT5G48240, AT5G49500, AT5G50230, AT5G51670, AT5G58790, AT5G65650, AT5G66540, AT5G66650, ATG8E,
ATPC1, AtS40-3, BEH1, CDPK9, CHY1, CLC-B, CLL1, CRK5, CYP71B20, CYP96A4, EHD1, ELF9, ELP, emb2458, EMB3141, ENOC, EPS1, FC2, GL2, GL22, GLX2-4, GRF1, GSTZ2, GT2, GT72B1,
HAP6, HR3, KAI2, KMS1, LEJ2, MEF3, MGT2, ML3, MYB28, NOGC1, OBP4, OPR3, PDLP1, PDLP6, PER4, PIMT2, PRF4, PROPEP3, PTAC12, PYK10, RAB7A, RCAR3, RHA2B, RLP30, RNR2A,
RPS14, SAC8, scpl10, SCPL11, SPK1, SRG1, SSP4b, TOM22-V, TPD1, TSBtype2, TUB7, UBC22, UGT75B1, VCS, VPS28-1, ZAR1
